Pyrimidine degradation in Celerinatantimonas diazotrophica

Genome GCF_914590485.1 (Gammaproteobacteria); 7 of 7 orthologous groups present.

- SsuD, Pyrimidine monooxygenase RutA (COG2141; EC 1.14.99.46): LDO33_RS09960 (WP_131913348.1, 328 aa)
- PncA, Ureidoacrylate amidohydrolase (COG1335; EC 3.5.1.110): LDO33_RS02600 (WP_131914032.1, 187 aa), LDO33_RS05055 (WP_224054993.1, 186 aa), LDO33_RS09980 (WP_131913344.1, 203 aa)
- RidA, Enamine deaminase RidA (COG0251; EC 3.5.99.10): LDO33_RS05455 (WP_131913644.1, 153 aa), LDO33_RS11975 (WP_131911578.1, 138 aa), LDO33_RS17240 (WP_131912223.1, 127 aa)
- NfnB, Malonic semialdehyde reductase (COG0778; EC 1.1.1.298): LDO33_RS00805 (WP_131913155.1, 218 aa), LDO33_RS07030 (WP_131912944.1, 180 aa), LDO33_RS13215 (WP_131911794.1, 246 aa), LDO33_RS16595 (WP_131912337.1, 242 aa)
- YdfG, 3-hydroxy acid dehydrogenase (COG4221; 1.1.1.298;EC 1.1.1.381): LDO33_RS07060 (WP_131912939.1, 247 aa), LDO33_RS16920 (WP_131912283.1, 253 aa)
- RutF, NADH-flavin reductase (COG1853; EC 1.5.1.42): LDO33_RS16925 (WP_224054941.1, 206 aa)
- UraA, Xanthine/uracil permease (COG2233): LDO33_RS06810 (WP_131912979.1, 464 aa), LDO33_RS14755 (WP_131912663.1, 404 aa)
